MapMan bin: Redox homeostasis > ascorbate-based redox regulation > ascorbate metabolism > L-galactose biosynthesis pathway > L-galactose dehydrogenase (GalDH)
Species: Triticum turgidum
Database: MapMan bin assignment (PLAZA 5.0)
Identifier: 10.5.6.1.7
Parent bin: Redox homeostasis > ascorbate-based redox regulation > ascorbate metabolism > L-galactose biosynthesis pathway

Genes assigned to this bin (2):
- TRITD5Bv1G024790
- TRITD5Av1G025360
